# Vitamin digestion and absorption - Chelonus insularis
KEGG pathway cins04977
Organism: Chelonus insularis (Eukaryotes > Animals > Insects > Hymenoptera)
Projected from a reference pathway through KEGG orthologs, so not all of it need apply to this organism.
Class: Organismal Systems > Digestive system

Vitamins are a diverse and chemically unrelated group of organic substances that share a common feature of being essential for normal health and well-being. They catalyze numerous biochemical reactions. Because humans and other mammals cannot synthesize these compounds (except for some synthesis of niacin), they must obtain them from exogenous sources via intestinal absorption. Vitamins are classified based on their solubility in water or fat. Most of the water-soluble vitamins are transported across the small intestinal membrane by carrier-mediated mechanisms, but vitamin B12, cobalamin, is transported by a receptor-mediated mechanism. Intestinal absorption of fat-soluble vitamins requires all of the processes needed for fat absorption. After digestion, these vitamins and the products of pancreatic hydrolysis of triglycerides (TG) are emulsified by bile salts to form mixed micelles which are taken up by intestinal enterocytes and incorporated into chylomicrons (CM). CM are then secreted into the lymphatic system, and finally moves into the plasma.

[Genes]
MRP (118073367): multidrug resistance-associated protein 1 isoform X1 [K05665; EC 7.6.2.3]
118072042: thiamine transporter 2-like [K14610]
Rift (118068922): solute carrier family 52, riboflavin transporter, member 3-B [K14620]
118070765: solute carrier family 23 member 2 isoform X1 [K14611]
118064246: proton-coupled folate transporter-like [K14613]
